Organism: Aquicoccus porphyridii. Proteins placed by automatic annotation (unreviewed entries).

Sub-pathway: L-homocysteine from O-succinyl-L-homoserine
Step 1 of 1. Genes: metZ (FLO80_16985, A0A5A9Z4R0)
  O-succinyl-L-homoserine + hydrogen sulfide = L-homocysteine + succinate [RHEA:27826]

Sub-pathway: L-homoserine from L-aspartate
Step 1 of 3: aspartate kinase (EC 2.7.2.4). Genes: FLO80_07700 (A0A5A9ZHH5)
  L-aspartate + ATP = 4-phospho-L-aspartate + ADP [RHEA:23776]
Step 2 of 3: aspartate-semialdehyde dehydrogenase (EC 1.2.1.11). Genes: asd (FLO80_14505, A0A5A9Z7J1)
  L-aspartate 4-semialdehyde + phosphate + NADP(+) = 4-phospho-L-aspartate + NADPH + H(+) [RHEA:24284]

Sub-pathway: L-methionine from L-homocysteine (MetH route)
Step 1 of 1: methionine synthase (EC 2.1.1.13). Genes: metH (FLO80_04910, A0A5A9ZSY7)
  (6S)-5-methyl-5,6,7,8-tetrahydrofolate + L-homocysteine = (6S)-5,6,7,8-tetrahydrofolate + L-methionine [RHEA:11172]

Sub-pathway: O-acetyl-L-homoserine from L-homoserine
Step 1 of 1: homoserine O-acetyltransferase (EC 2.3.1.31). Genes: metAA (FLO80_01955, A0A5A9ZV63)
  L-homoserine + acetyl-CoA = O-acetyl-L-homoserine + CoA [RHEA:13701]

Not placed at a step:
Other members. Genes: FLO80_07940 (A0A5A9ZID0)

Pathway: L-methionine biosynthesis via de novo pathway (amino-acid biosynthesis) in Aquicoccus porphyridii.
